# Cell wall organisation > hemicellulose > heteromannan > biosynthesis > mannan synthase activities

Organism: Trifolium pratense
Source: MapMan bin assignment (PLAZA 5.0)

Cell wall organisation > hemicellulose > heteromannan > biosynthesis > mannan synthase activities > mannan synthase (CSLA) (6):
- TPR.G5685
- TPR.G32807
- TPR.G5683
- TPR.G2511
- TPR.G28357
- TPR.G2602

Cell wall organisation > hemicellulose > heteromannan > biosynthesis > mannan synthase activities > mannan synthase (CSLD) (6):
TPR.G19436, TPR.G29416, TPR.G34193, TPR.G34213, TPR.G39690, TPR.G9610

Identifier: 21.2.3.1.1
Parent bin: Cell wall organisation > hemicellulose > heteromannan > biosynthesis
Child terms with annotated genes: Cell wall organisation > hemicellulose > heteromannan > biosynthesis > mannan synthase activities > mannan synthase (CSLA) (6); Cell wall organisation > hemicellulose > heteromannan > biosynthesis > mannan synthase activities > mannan synthase (CSLD) (6)
